Protein homeostasis > ubiquitin-proteasome system > ubiquitin-fold protein conjugation > Cullin-based ubiquitylation complexes > CUL3-BTB E3 ubiquitin ligase complexes > BTB/POZ substrate adaptor activities > substrate adaptor (BPM)
Dioscorea dumetorum, MapMan bin assignment (PLAZA 5.0)

Identifier: 19.2.2.8.2.2.6
Parent bin: Protein homeostasis > ubiquitin-proteasome system > ubiquitin-fold protein conjugation > Cullin-based ubiquitylation complexes > CUL3-BTB E3 ubiquitin ligase complexes > BTB/POZ substrate adaptor activities

Genes assigned to this bin (3):
- DDU659G0002
- DDU743G0199
- DDU506G0050
